EMBL GEMs Glycomyces arizonensis DSM 44726: Nitrogen metabolism
Organism: Glycomyces arizonensis DSM 44726
5 reactions and 5 genes.
The model file names no subsystems; reactions are grouped by the subsystem or pathway that their identifiers have in BiGG, VMH, KEGG or MetaCyc, so a group may be only a fragment of its pathway.

- CO2 + H2O ⇌ Carbonic acid in the cytosol. Carboxylic acid dissociation, encoded by WP_026924082.1.
- Nicotinamide adenine dinucleotide - reduced + 2 Nitric oxide + 2 O2 → H+ + Nicotinamide adenine dinucleotide + 2 Nitrate in the cytosol. Nitric oxide dioxygenase (EC 1.14.12.17), encoded by WP_051393703.1.
- Nicotinamide adenine dinucleotide phosphate - reduced + 2 Nitric oxide + 2 O2 → H+ + Nicotinamide adenine dinucleotide phosphate + 2 Nitrate in the cytosol. Nitric oxide dioxygenase (EC 1.14.12.17), encoded by WP_051393703.1.
- 4 H+ + 3 Nicotinamide adenine dinucleotide - reduced + Nitrite → H2O + 3 Nicotinamide adenine dinucleotide + Ammonium hydroxide in the cytosol. Nitrite reductase (NADH), encoded by WP_026922841.1 and WP_084546324.1 and WP_084546337.1.
- 4 H+ + 3 Nicotinamide adenine dinucleotide phosphate - reduced + Nitrite → H2O + 3 Nicotinamide adenine dinucleotide phosphate + Ammonium hydroxide in the cytosol. Nitrite reductase (NADPH) (EC 1.7.1.4), encoded by WP_026922841.1 and WP_084546324.1 and WP_084546337.1.

Genes: WP_026924082.1, WP_051393703.1, WP_026922841.1, WP_084546324.1, WP_084546337.1